Araip.V0C5X targets
Arachis ipaensis, PlantRegMap

Method: promoter scan with the factor's binding motif, no further support

Genes with the motif in their promoter (180):
Araip.02QGI, Araip.04SWW, Araip.09CWU, Araip.09KRR, Araip.0BF56, Araip.11643, Araip.130CD, Araip.1AA3H, Araip.1I33I, Araip.1RB5V, Araip.20YCV, Araip.2G7TD, Araip.2V4SN, Araip.2X0Q3, Araip.340VL, Araip.34YPM, Araip.34ZNV, Araip.38SIY, Araip.39SAQ, Araip.3HT9Z, Araip.3IE60, Araip.3JA1I, Araip.3PL7T, Araip.3W07G, Araip.45QUC,
Araip.49939, Araip.4BU2D, Araip.4D1E0, Araip.4K8B2, Araip.51XQ9, Araip.5F7F4, Araip.5L3CH, Araip.5ZP6H, Araip.641U7, Araip.678UJ, Araip.6A1KR, Araip.6C47W, Araip.6EG6G, Araip.6F1I1, Araip.6PA6C, Araip.6S8GT, Araip.7AV2D, Araip.7HH1H, Araip.7K2HV, Araip.7P2V7, Araip.82FMF, Araip.8407Z, Araip.86URV, Araip.8K8UZ, Araip.8K98A,
Araip.913KX, Araip.99BCW, Araip.99VR6, Araip.9Z2SX, Araip.B4JB5, Araip.B817E, Araip.B8XEK, Araip.BNK4F, Araip.C1T12, Araip.C793Z, Araip.CG20G, Araip.CGN6D, Araip.CI6MH, Araip.CJL0D, Araip.CS35C, Araip.D2SBD, Araip.DC4BQ, Araip.DP0N5, Araip.DRI1Q, Araip.DY239, Araip.E035B, Araip.E9D5A, Araip.EJJ5S, Araip.EK557, Araip.ES5G3,
Araip.EY4RG, Araip.F16KR, Araip.F18V2, Araip.G6YUT, Araip.GM47Q, Araip.GS8UB, Araip.GWX43, Araip.H2I6F, Araip.H2RKS, Araip.H4N9E, Araip.HD1YD, Araip.HN66U, Araip.HV4K1, Araip.I4CFI, Araip.I51KZ, Araip.I6ACK, Araip.I89XD, Araip.I9TPF, Araip.IBV65, Araip.IJH04, Araip.ILD3G, Araip.IP80G, Araip.ISG9Z, Araip.J1FMJ, Araip.J1I10,
Araip.J5SXF, Araip.J652L, Araip.J7XBC, Araip.J9GAV, Araip.JH4MY, Araip.JVC74, Araip.KCC1D, Araip.KW6Z5, Araip.L2G8B, Araip.L7QD8, Araip.LQ4Z5, Araip.LZ443, Araip.MJ04K, Araip.N3MRQ, Araip.N63I9, Araip.N7CHL, Araip.N7UIY, Araip.NA1S2, Araip.NPX3V, Araip.P43PI, Araip.P6GC3, Araip.PA7VE, Araip.PBJ97, Araip.PU69V, Araip.Q07WN,
Araip.Q0KPF, Araip.Q12S9, Araip.Q3R6H, Araip.Q43KM, Araip.Q5YN4, Araip.Q6AIB, Araip.Q76UC, Araip.QYK5M, Araip.R1ISD, Araip.R54U3, Araip.R9899, Araip.RB02J, Araip.RK1PH, Araip.RK7QB, Araip.RNS8D, Araip.RV3KN, Araip.S1VGF, Araip.S59F9, Araip.S5AF2, Araip.S6RNY, Araip.S8YPW, Araip.SC4G7, Araip.SR3J8, Araip.SR8J1, Araip.SS8AF,
Araip.T3MTJ, Araip.T8GZP, Araip.TX24K, Araip.U0QE9, Araip.UBF68, Araip.UI1L0, Araip.UQ1DM, Araip.V3KD6, Araip.V3YMP, Araip.VQH1V, Araip.VSM0J, Araip.W7GWX, Araip.WB7ML, Araip.WLM1B, Araip.WYD1G, Araip.X0AD5, Araip.X0EWX, Araip.X8HUF, Araip.Y0MZZ, Araip.Y103W, Araip.Y2ZLC, Araip.Y8SUJ, Araip.YWI3V, Araip.YX64B, Araip.Z02UH,
Araip.Z74NB, Araip.ZE08G, Araip.ZH99C, Araip.ZJH3Q, Araip.ZKD39
